glyoxylate assimilation in Ascophyllum nodosum
Subsystem of 16bestgem Ascophyllum nodosum MALE, a genome-scale metabolic model of Ascophyllum nodosum. It holds 3 reactions and 53 genes.

1. Carbonic acid hydro-lyase
   hydrogencarbonate + H+ ⇌ CO2 + H2O  (cytosol)
   Genes: (A_nodosum_M_contig1131_1_2 and A_nodosum_M_contig808_19_1 and A_nodosum_M_contig808_14_1 and A_nodosum_M_contig50_79_1) or (A_nodosum_M_contig3362_2_1 and A_nodosum_M_contig1393_1_1 and A_nodosum_M_contig1452_2_1 and A_nodosum_M_contig294_5_1 and A_nodosum_M_contig202_19_1 and A_nodosum_M_contig3170_2_1 and A_nodosum_M_contig2525_16_3 and A_nodosum_M_contig1393_4_1 and A_nodosum_M_contig509_11_1 and A_nodosum_M_contig202_4_1 and A_nodosum_M_contig1452_6_1 and A_nodosum_M_contig3096_8_1 and A_nodosum_M_contig5099_1_1 and A_nodosum_M_contig1393_2_1 and A_nodosum_M_contig202_18_1 and A_nodosum_M_contig89_78_3 and A_nodosum_M_contig3448_2_1 and A_nodosum_M_contig509_9_1 and A_nodosum_M_contig1452_8_3 and A_nodosum_M_contig509_6_1 and A_nodosum_M_contig1619_8_1 and A_nodosum_M_contig3096_9_1 and A_nodosum_M_contig8604_1_1 and A_nodosum_M_contig5519_1_1) or (A_nodosum_M_contig8907_1_1 and A_nodosum_M_contig626_5_1) or (A_nodosum_M_contig50_79_1) or (A_nodosum_M_contig1131_1_2 and A_nodosum_M_contig808_19_1 and A_nodosum_M_contig808_14_1) or (A_nodosum_M_contig89_78_3) or (A_nodosum_M_contig202_19_1 and A_nodosum_M_contig3170_2_1 and A_nodosum_M_contig2525_16_3 and A_nodosum_M_contig1393_4_1 and A_nodosum_M_contig5099_1_1 and A_nodosum_M_contig1452_8_3 and A_nodosum_M_contig202_4_1 and A_nodosum_M_contig1619_8_1 and A_nodosum_M_contig1452_6_1 and A_nodosum_M_contig3096_9_1 and A_nodosum_M_contig202_18_1 and A_nodosum_M_contig1452_2_1 and A_nodosum_M_contig8604_1_1 and A_nodosum_M_contig294_5_1 and A_nodosum_M_contig5519_1_1) or (A_nodosum_M_contig1393_1_1) or (A_nodosum_M_contig626_5_1) or (A_nodosum_M_contig202_19_1 and A_nodosum_M_contig202_18_1) or (A_nodosum_M_contig1452_6_1 and A_nodosum_M_contig294_5_1 and A_nodosum_M_contig8604_1_1) or (A_nodosum_M_contig8907_1_1) or (A_nodosum_M_contig1452_8_3 and A_nodosum_M_contig1452_2_1) or (A_nodosum_M_contig1619_8_1 and A_nodosum_M_contig5099_1_1) or (A_nodosum_M_contig3096_9_1 and A_nodosum_M_contig202_4_1 and A_nodosum_M_contig5519_1_1 and A_nodosum_M_contig1393_4_1) or (A_nodosum_M_contig808_19_1) or (A_nodosum_M_contig2525_16_3) or (A_nodosum_M_contig1131_1_2 and A_nodosum_M_contig808_14_1) or (A_nodosum_M_contig42_111_1) or (A_nodosum_M_contig202_19_1 and A_nodosum_M_contig3170_2_1 and A_nodosum_M_contig2525_16_3 and A_nodosum_M_contig5099_1_1 and A_nodosum_M_contig1393_4_1 and A_nodosum_M_contig1452_8_3 and A_nodosum_M_contig202_4_1 and A_nodosum_M_contig1619_8_1 and A_nodosum_M_contig1452_6_1 and A_nodosum_M_contig3096_9_1 and A_nodosum_M_contig1452_2_1 and A_nodosum_M_contig294_5_1 and A_nodosum_M_contig8604_1_1 and A_nodosum_M_contig202_18_1 and A_nodosum_M_contig89_78_3 and A_nodosum_M_contig5519_1_1) or (A_nodosum_M_contig25_124_5)

2. biotin carboxylase
   hydrogencarbonate + a [biotin carboxyl-carrier-protein dimer]-N6-biotinyl-L-lysine + ATP → phosphate + a [carboxyl-carrier protein dimer]-N6-carboxybiotinyl-L-lysine + ADP + H+  (cytosol)
   Genes: (A_nodosum_M_contig244_4_1) or (A_nodosum_M_contig13_45_1 and A_nodosum_M_contig13_38_1) or (A_nodosum_M_contig445_49_4) or (A_nodosum_M_contig165_22_23) or (A_nodosum_M_contig22_33_26) or (A_nodosum_M_contig165_22_23 and A_nodosum_M_contig22_33_26) or (A_nodosum_M_contig472_30_1) or (A_nodosum_M_contig626_8_1) or (A_nodosum_M_contig1178_3_19)

3. RXN0-5055
   acetyl-CoA + a [carboxyl-carrier protein dimer]-N6-carboxybiotinyl-L-lysine → malonyl-CoA + a [biotin carboxyl-carrier-protein dimer]-N6-biotinyl-L-lysine  (cytosol)
   Genes: (A_nodosum_M_contig1249_1_1 and A_nodosum_M_contig1385_7_1 and A_nodosum_M_contig111_24_2 and A_nodosum_M_contig78_26_1) or (A_nodosum_M_contig244_4_1) or (A_nodosum_M_contig6781_1_1 and A_nodosum_M_contig642_31_1) or (A_nodosum_M_contig165_22_23 and A_nodosum_M_contig22_33_26) or (A_nodosum_M_contig1317_2_1) or (A_nodosum_M_contig13_45_1 and A_nodosum_M_contig13_38_1) or (A_nodosum_M_contig165_22_23) or (A_nodosum_M_contig6781_1_1) or (A_nodosum_M_contig54_4_5) or (A_nodosum_M_contig2489_28_1) or (A_nodosum_M_contig22_33_26) or (A_nodosum_M_contig6766_1_1) or (A_nodosum_M_contig6766_1_1 and A_nodosum_M_contig2489_28_1) or (A_nodosum_M_contig1377_3_3) or (A_nodosum_M_contig642_31_1) or (A_nodosum_M_contig93_43_1)